UDP-alpha-D-xylose biosynthesis in Edolisoma coerulescens

Class: Nucleotide-sugar biosynthesis. Proteins placed by automatic annotation (unreviewed entries).

Sub-pathway: UDP-alpha-D-xylose from UDP-alpha-D-glucuronate
Step 1 of 1: UDP-glucuronate decarboxylase (EC 4.1.1.35). Genes: Uxs1 (EDOCOE_R09900, A0A7K9NPE6)
  UDP-alpha-D-glucuronate + H(+) = UDP-alpha-D-xylose + CO2 [RHEA:23916]
